Pyrimidine degradation in Atribacter laminatus RT761

Genome GCF_015775515.1 (Other_Bacteria); 4 of 7 orthologous groups present.

- PncA, Ureidoacrylate amidohydrolase (COG1335; EC 3.5.1.110): RT761_RS08980 (WP_218111087.1, 172 aa)
  (1) (Z)-3-ureidoacrylate + H2O + H(+) = (Z)-3-aminoacrylate + NH4(+) + CO2. (2) (Z)-2-methylureidoacrylate + H2O + H(+) = (Z)-2-methylaminoacrylate + NH4(+) + CO2
- RidA, Enamine deaminase RidA (COG0251; EC 3.5.99.10): RT761_RS08755 (WP_218111043.1, 126 aa)
  (1) 2-iminobutanoate + H2O = 2-oxobutanoate + NH4(+). (2) 2-iminopropanoate + H2O = pyruvate + NH4(+)
- NfnB, Malonic semialdehyde reductase (COG0778; EC 1.1.1.298): RT761_RS01845 (WP_218112398.1, 171 aa), RT761_RS04625 (WP_218112905.1, 243 aa), RT761_RS09465 (WP_218111177.1, 229 aa), RT761_RS09875 (WP_218111255.1, 165 aa)
  3-hydroxypropanoate + NADP(+) = 3-oxopropanoate + NADPH + H(+)
- RutF, NADH-flavin reductase (COG1853; EC 1.5.1.42): RT761_RS07605 (WP_218110828.1, 169 aa), RT761_RS11055 (WP_218111482.1, 190 aa)
  FMNH2 + NAD(+) = FMN + NADH + 2 H(+)
Not found in this genome: SsuD (COG2141), YdfG (COG4221), UraA (COG2233)
